A KEGG organism pathway
Organism: Eumetopias jubatus (Steller sea lion) (Eukaryotes > Animals > Mammals > Carnivora)
Genes are placed on KEGG's reference pathway by orthology. The organism may not use every step.

## Interactions and regulation (reference wiring, genes placed by orthology)
* L-Glutamate activates GRM2/GRM3.
* GRM2/GRM3 activates GNAI3/GNAI1/GNAI2.
* GNAI3/GNAI1/GNAI2 inhibits ADCY5.
* ADCY5 activates 3',5'-Cyclic AMP.
* 3',5'-Cyclic AMP activates PRKACA/PRKACB.
* Dopamine activates DRD1 and DRD2.
* DRD2 activates GNAI3/GNAI1/GNAI2.
* DRD1 activates GNAS/114197962 [GNAS].
* GNAS/114197962 [GNAS] activates ADCY5.
* Cocaine (USP) inhibits SLC6A3.
* PRKACA/PRKACB activates CREB1 group (CREB1, ATF2, ATF4, CREB3L4, CREB3L2, CREB3L1, CREB3, CREB3L3, CREB5, ATF6B, 114203954 [ATF6B]).
* CREB1 group induces expression of PDYN and BDNF.
* 114203845 [GPSM1] inhibits GNAI3/GNAI1/GNAI2.
* RGS9 inhibits GNAI3/GNAI1/GNAI2.
* GRIN1 group (GRIN1, GRIN2A, GRIN2B, GRIN2C, GRIN2D, GRIN3A, GRIN3B) binds DLG4.
* CDK5R1 binds CDK5.
* CDK5 activates DLG4 and PPP1R1B by phosphorylation.
* PPP1R1B inhibits PRKACA/PRKACB.
* The complex of JUN + FOSB induces expression of GRIA2, NFKB1/RELA and CDK5.

## Genes
* MAOB (114216818): amine oxidase [flavin-containing] B [K00274; EC 1.4.3.4]
* MAOA (114216876): amine oxidase [flavin-containing] A [K00274; EC 1.4.3.4]
* TH (114220499): tyrosine 3-monooxygenase [K00501; EC 1.14.16.2]
* DDC (114213688): aromatic-L-amino-acid decarboxylase [K01593; EC 4.1.1.28, 4.1.1.105]
* CDK5 (114197989): cyclin-dependent-like kinase 5 [K02090; EC 2.7.11.22]
* NFKB1 (114199341): nuclear factor NF-kappa-B p105 subunit isoform X1 [K02580]
* DRD1 (114208554): D(1A) dopamine receptor [K04144]
* DRD2 (114211358): D(2) dopamine receptor isoform X1 [K04145]
* PRKACA (114197723): cAMP-dependent protein kinase catalytic subunit alpha isoform X1 [K04345; EC 2.7.11.11]
* PRKACB (114208397): cAMP-dependent protein kinase catalytic subunit beta isoform X1 [K04345; EC 2.7.11.11]
* BDNF (114220007): brain-derived neurotrophic factor [K04355]
* ATF4 (114218458): cyclic AMP-dependent transcription factor ATF-4 [K04374]
* JUN (114212152): transcription factor AP-1 [K04448]
* ATF2 (114224124): cyclic AMP-dependent transcription factor ATF-2 isoform X1 [K04450]
* GRM2 (114225097): metabotropic glutamate receptor 2 [K04605]
* GRM3 (114221727): metabotropic glutamate receptor 3 [K04606]
* GNAI3 (114207900): guanine nucleotide-binding protein G(k) subunit alpha [K04630]
* GNAI1 (114222284): guanine nucleotide-binding protein G(i) subunit alpha-1 [K04630]
* GNAI2 (114225129): guanine nucleotide-binding protein G(i) subunit alpha-2 [K04630]
* GNAS (114197913): guanine nucleotide-binding protein G(s) subunit alpha isoforms XLas isoform X1 [K04632]
* 114197962: neuroendocrine secretory protein 55 [K04632]
* RELA (114220346): transcription factor p65 [K04735]
* SLC6A3 (114198569): sodium-dependent dopamine transporter [K05036]
* GRIA2 (114210193): glutamate receptor 2 isoform X1 [K05198]
* GRIN1 (114201744): glutamate receptor ionotropic, NMDA 1 isoform X1 [K05208]
* GRIN2A (114219938): glutamate receptor ionotropic, NMDA 2A [K05209]
* GRIN2B (114221701): LOW QUALITY PROTEIN: glutamate receptor ionotropic, NMDA 2B [K05210]
* GRIN2C (114216269): glutamate receptor ionotropic, NMDA 2C isoform X1 [K05211]
* GRIN2D (114197198): glutamate receptor ionotropic, NMDA 2D [K05212]
* GRIN3A (114213551): glutamate receptor ionotropic, NMDA 3A isoform X1 [K05213]
* GRIN3B (114226323): LOW QUALITY PROTEIN: glutamate receptor ionotropic, NMDA 3B [K05214]
* CREB1 (114215964): cyclic AMP-responsive element-binding protein 1 isoform X1 [K05870]
* ADCY5 (114199416): adenylate cyclase type 5 [K08045; EC 4.6.1.1]
* SLC18A1 (114200801): chromaffin granule amine transporter isoform X1 [K08155]
* SLC18A2 (114223104): synaptic vesicular amine transporter [K08155]
* FOSB (114197211): protein fosB isoform X1 [K09029]
* CREB5 (114221152): cyclic AMP-responsive element-binding protein 5 isoform X1 [K09047]
* CREB3L4 (114198708): cyclic AMP-responsive element-binding protein 3-like protein 4 isoform X1 [K09048]
* CREB3L2 (114211711): cyclic AMP-responsive element-binding protein 3-like protein 2 isoform X1 [K09048]
* CREB3L1 (114215177): cyclic AMP-responsive element-binding protein 3-like protein 1 [K09048]
* CREB3 (114218277): cyclic AMP-responsive element-binding protein 3 [K09048]
* CREB3L3 (114226347): cyclic AMP-responsive element-binding protein 3-like protein 3 isoform X1 [K09048]
* 114203954: cyclic AMP-dependent transcription factor ATF-6 beta [K09049]
* ATF6B (114203955): cyclic AMP-dependent transcription factor ATF-6 beta [K09049]
* ATF6B (114222060): cyclic AMP-dependent transcription factor ATF-6 beta isoform X1 [K09049]
* CDK5R1 (114213862): cyclin-dependent kinase 5 activator 1 [K11716]
* DLG4 (114225360): disks large homolog 4 isoform X1 [K11828]
* RGS9 (114216042): regulator of G-protein signaling 9 [K13765]
* PPP1R1B (114198484): protein phosphatase 1 regulatory subunit 1B [K15494]
* 114203845: G-protein-signaling modulator 1-like [K15839]
* PDYN (114220606): proenkephalin-B [K15840]

This pathway is Cocaine addiction - Eumetopias jubatus (Steller sea lion).
KEGG pathway eju05030
Class: Human Diseases > Substance dependence

Drug addiction is a chronic, relapsing disorder in which compulsive drug-seeking and drug-taking behavior persists despite serious negative consequences.There is strong evidence that the dopaminergic system that projects from the ventral tegmental area (VTA) of the midbrain to the nucleus accumbens (NAc), and to other forebrain sites, is the major substrate of reward and reinforcement for both natural rewards and addictive drugs. Cocaine binds strongly to the dopamine-reuptake transporter, preventing the reuptake of dopamine into the nerve terminal. Because of this blocking effect, dopamine remains at high concentrations in the synapse and continues to affect adjacent neurons, producing the characteristic cocaine "high." Activated D1 receptor activates the PKA signaling pathway, and this pathway plays a critical role in mediating the behavioral responses to cocaine administration. Cocaine-induced neuroadaptations, including dopamine depletion, may underlie craving and hedonic dysregulation.
